Organism: Oryza sativa Kitaake
Source: MapMan bin assignment (PLAZA 5.0)

Genes assigned to this bin (1):
- OsKitaake12g101500

MapMan bin: Cell cycle organisation > DNA replication > telomere replication > telomerase ribonucleoprotein complex > reverse transcriptase protein component TERT
Identifier: 13.2.5.1.1
Parent bin: Cell cycle organisation > DNA replication > telomere replication > telomerase ribonucleoprotein complex
